Organism: Coxiella burnetii Dugway 5J108-111, genome GCF_000017105.1 (Gammaproteobacteria); 10 of 18 orthologous groups of one pathway present.

- Pgi, Glucose-6-phosphate isomerase (COG0166; EC 5.3.1.9): CBUD_RS04565 (WP_011996827.1, 547 aa)
  alpha-D-glucose 6-phosphate = beta-D-fructose 6-phosphate
- PfkA, 6-phosphofructokinase, ATP- or PPi-dependent (COG0205; EC 2.7.1.11;EC 2.7.1.90): CBUD_RS06825 (WP_005772530.1, 420 aa), CBUD_RS08695 (WP_010957518.1, 332 aa)
  beta-D-fructose 6-phosphate + ATP = beta-D-fructose 1,6-bisphosphate + ADP + H(+); beta-D-fructose 6-phosphate + diphosphate = beta-D-fructose 1,6-bisphosphate + phosphate + H(+)
- RbsK, 6-phosphofructokinase, ribokinase family (COG0524; EC 2.7.1.11): CBUD_RS06570 (WP_043880909.1, 314 aa)
  beta-D-fructose 6-phosphate + ATP = beta-D-fructose 1,6-bisphosphate + ADP + H(+)
- Fba, Fructose bisphosphate aldolase, class II (COG0191; EC 4.1.2.13): CBUD_RS01150 (WP_005770375.1, 363 aa)
  beta-D-fructose 1,6-bisphosphate = D-glyceraldehyde 3-phosphate + dihydroxyacetone phosphate
- TpiA, Triosephosphate isomerase (COG0149; EC 5.3.1.1): CBUD_RS02735 (WP_005769081.1, 255 aa)
  D-glyceraldehyde 3-phosphate = dihydroxyacetone phosphate
- GapA, Glyceraldehyde-3-phosphate dehydrogenase (COG0057; EC 1.2.1.12): CBUD_RS01130 (WP_011996478.1, 334 aa)
  D-glyceraldehyde 3-phosphate + phosphate + NAD(+) = (2R)-3-phospho-glyceroyl phosphate + NADH + H(+)
- Pgk, 3-phosphoglycerate kinase (COG0126; EC 2.7.2.3): CBUD_RS01135 (WP_011996479.1, 404 aa)
  (2R)-3-phosphoglycerate + ATP = (2R)-3-phospho-glyceroyl phosphate + ADP
- GpmI, Phosphoglycerate mutase, BPG-independent (COG0696; EC 5.4.2.12): CBUD_RS02290 (WP_011996580.1, 519 aa)
  (2R)-2-phosphoglycerate = (2R)-3-phosphoglycerate
- Eno, Enolase (COG0148; EC 4.2.1.11): CBUD_RS01655 (WP_011996523.1, 428 aa)
  (2R)-2-phosphoglycerate = phosphoenolpyruvate + H2O
- PykF, Pyruvate kinase (COG0469; EC 2.7.1.40): CBUD_RS01140 (WP_011996480.1, 484 aa)
  pyruvate + ATP = phosphoenolpyruvate + ADP + H(+)
Not found in this genome: Glk (COG0837), Hxk (COG5026), OxdD (COG2140), Pfk2 (COG4809), Fba1 (COG3588), FbaB (COG1830), GpmA (COG0588), ApgM (COG3635)

Pathway or system: Glycolysis.
